EMBL GEMs Sphingomonas haloaromaticamans P3: Arginine and proline metabolism
Organism: Sphingomonas haloaromaticamans P3
34 reactions and 30 genes.
The model file names no subsystems; reactions are grouped by the subsystem or pathway that their identifiers have in BiGG, VMH, KEGG or MetaCyc, so a group may be only a fragment of its pathway.

reaction | equation | compartment | EC | gene rule | PMID
ACODA: Acetylornithine deacetylase | N2-Acetyl-L-ornithine + H2O → Acetate + Ornithine | cytosol | 3.5.1.16 | - | -
OCBT: Ornithine carbamoyltransferase | Carbamoyl phosphate + Ornithine ⇌ L-Citrulline + H+ + Phosphate | cytosol | 2.1.3.3 | WP_070935822.1 | -
ARGSS: Argininosuccinate synthase | L-Aspartate + ATP + L-Citrulline → AMP + N(omega)-(L-Arginino)succinate + H+ + Diphosphate | cytosol | 6.3.4.5 | WP_070935226.1 | -
ARGSL: Argininosuccinate lyase | N(omega)-(L-Arginino)succinate ⇌ L-Arginine + Fumarate | cytosol | 4.3.2.1 | WP_015458830.1 | -
ARGDC: Arginine decarboxylase | L-Arginine + H+ → Agmatine + CO2 | cytosol | 4.1.1.19 | WP_070934145.1 | -
AGMT: Agmatinase | Agmatine + H2O → Putrescine + Urea | cytosol | 3.5.3.11 | WP_084653368.1 | -
PTRCTA: Putrescine Transaminase | 2-Oxoglutarate + Putrescine → 4-Aminobutanal + L-Glutamate | cytosol | 2.6.1.82 | - | -
ABUTD: Aminobutyraldehyde dehydrogenase | 4-Aminobutanal + H2O + Nicotinamide adenine dinucleotide → 4-Aminobutanoate + 2 H+ + Nicotinamide adenine dinucleotide - reduced | cytosol | 1.2.1.3 | WP_070935490.1 or WP_070935591.1 | -
ACGS: N-acetylglutamate synthase | Acetyl-CoA + L-Glutamate → N-Acetyl-L-glutamate + Coenzyme A + H+ | cytosol | 2.3.1.1 | WP_070935585.1 | -
ACGK: Acetylglutamate kinase | N-Acetyl-L-glutamate + ATP → N-Acetyl-L-glutamyl 5-phosphate + ADP | cytosol | 2.7.2.8 | WP_015458379.1 | -
AGPR: N-acetyl-g-glutamyl-phosphate reductase | N-Acetyl-L-glutamate 5-semialdehyde + Nicotinamide adenine dinucleotide phosphate + Phosphate ⇌ N-Acetyl-L-glutamyl 5-phosphate + H+ + Nicotinamide adenine dinucleotide phosphate - reduced | cytosol | 1.2.1.38 | WP_070933614.1 | -
ACOTA: Acetylornithine transaminase | N2-Acetyl-L-ornithine + 2-Oxoglutarate ⇌ N-Acetyl-L-glutamate 5-semialdehyde + L-Glutamate | cytosol | 2.6.1.11 | WP_070934055.1 | -
GLU5K: Glutamate 5-kinase | ATP + L-Glutamate → ADP + L-Glutamate 5-phosphate | cytosol | 2.7.2.11 | WP_015460142.1 | -
G5SD: Glutamate-5-semialdehyde dehydrogenase | L-Glutamate 5-phosphate + H+ + Nicotinamide adenine dinucleotide phosphate - reduced → L-Glutamate 5-semialdehyde + Nicotinamide adenine dinucleotide phosphate + Phosphate | cytosol | 1.2.1.41 | WP_084653242.1 | -
G5SADs: L-glutamate 5-semialdehyde dehydratase (spontaneous) | L-Glutamate 5-semialdehyde → 1-Pyrroline-5-carboxylate + H+ + H2O | cytosol | - | none (spontaneous) | -
P5CD: 1-pyrroline-5-carboxylate dehydrogenase | 1-Pyrroline-5-carboxylate + 2 H2O + Nicotinamide adenine dinucleotide → L-Glutamate + H+ + Nicotinamide adenine dinucleotide - reduced | cytosol | 1.5.1.12 | WP_070933626.1 | -
P5CR: Pyrroline-5-carboxylate reductase | 1-Pyrroline-5-carboxylate + 2 H+ + Nicotinamide adenine dinucleotide phosphate - reduced → Nicotinamide adenine dinucleotide phosphate + L-Proline | cytosol | 1.5.1.2 | WP_070932810.1 | -
PROD2: Proline dehydrogenase | Flavin adenine dinucleotide oxidized + L-Proline → 1-Pyrroline-5-carboxylate + Flavin adenine dinucleotide reduced + H+ | cytosol | 1.5.99.8 | WP_070933626.1 | -
ARUH: L Arginine pyruvate transaminase | L-Arginine + Pyruvate ⇌ L-Alanine + 2-Oxoarginine | cytosol | 2.6.1.84 | WP_070934602.1 | -
OARGDC: Oxoarginine decarboxylase | H+ + 2-Oxoarginine → CO2 + 4-Guanidinobutanal | cytosol | 4.1.1.75 | - | -
GDBTALDH: 4 Guanidinobutanoate | H2O + Nicotinamide adenine dinucleotide + 4-Guanidinobutanal → 2 H+ + Nicotinamide adenine dinucleotide - reduced + 4 Guanidinobutanoate | cytosol | 1.2.1.54 | WP_070935316.1 | -
GUDBUTNAH: 4-Guanidinobutanoate amidinohydrolase | H2O + 4 Guanidinobutanoate → 4-Aminobutanoate + Urea | cytosol | 3.5.3.7 | WP_084653368.1 | -
AST: Arginine succinyltransferase | L-Arginine + Succinyl-CoA → Coenzyme A + H+ + N2-Succinyl-L-arginine | cytosol | 2.3.1.109 | WP_070934029.1 | -
SADH: Succinylarginine dihydrolase | 2 H+ + 2 H2O + N2-Succinyl-L-arginine → CO2 + 2 Ammonium + N2-Succinyl-L-ornithine | cytosol | 3.5.3.23 | WP_070934030.1 or WP_070934055.1 | -
SOTA: Succinylornithine transaminase | 2-Oxoglutarate + N2-Succinyl-L-ornithine → L-Glutamate + N2-Succinyl-L-glutamate 5-semialdehyde | cytosol | 2.6.1.81 | WP_070934030.1 or WP_070934055.1 | -
SGSAD: Succinylglutamic semialdehyde dehydrogenase | H2O + Nicotinamide adenine dinucleotide + N2-Succinyl-L-glutamate 5-semialdehyde → 2 H+ + Nicotinamide adenine dinucleotide - reduced + N2-Succinyl-L-glutamate | cytosol | 1.2.1.71 | WP_070933733.1 | -
SGDS: Succinylglutamate desuccinylase | H2O + N2-Succinyl-L-glutamate → L-Glutamate + Succinate | cytosol | 3.5.1.96 | - | -
ORNCD: Ornithine cyclodeaminase | Ornithine → Ammonium + L-Proline | cytosol | 4.3.1.12 | WP_070934357.1 | -
ORNDC: Ornithine Decarboxylase | H+ + Ornithine → CO2 + Putrescine | cytosol | 4.1.1.17 | WP_015457431.1 or WP_070935271.1 | -
ORNTA: Ornithine transaminase | 2-Oxoglutarate + Ornithine → L-Glutamate + L-Glutamate 5-semialdehyde | cytosol | 2.6.1.13 | WP_070934055.1 | -
AMPTASEPG: Aminopeptidase (pro-gly) | H2O + L-Prolinylglycine → Glycine + L-Proline | cytosol | - | WP_070933616.1 or WP_070935534.1 | -
CBPS: Carbamoyl-phosphate synthase (glutamine-hydrolysing) | 2 ATP + L-Glutamine + H2O + Bicarbonate → 2 ADP + Carbamoyl phosphate + L-Glutamate + 2 H+ + Phosphate | cytosol | 6.3.5.5 | WP_070933899.1 or WP_070933900.1 or (WP_070933899.1 and WP_070933900.1) | -
SSALx: Succinate-semialdehyde dehydrogenase (NAD) | H2O + Nicotinamide adenine dinucleotide + Succinic semialdehyde → 2 H+ + Nicotinamide adenine dinucleotide - reduced + Succinate | cytosol | 1.2.1.24 | WP_070934754.1 or WP_070935490.1 | -
SSALy: Succinate-semialdehyde dehydrogenase (NADP) | H2O + Nicotinamide adenine dinucleotide phosphate + Succinic semialdehyde → 2 H+ + Nicotinamide adenine dinucleotide phosphate - reduced + Succinate | cytosol | 1.2.1.79 | WP_070933573.1 or WP_070933842.1 or WP_070934754.1 or WP_070935490.1 | -

Genes: WP_070935490.1, WP_070935591.1, WP_015458379.1, WP_070935585.1, WP_070934055.1, WP_084653368.1, WP_070933614.1, WP_070933616.1, WP_070935534.1, WP_070934145.1, WP_015458830.1, WP_070935226.1, WP_070934602.1, WP_070934029.1, WP_070933899.1, WP_070933900.1, WP_084653242.1, WP_070935316.1, WP_015460142.1, WP_070935822.1, WP_070934357.1, WP_015457431.1, WP_070935271.1, WP_070933626.1, WP_070932810.1, WP_070934030.1, WP_070933733.1, WP_070934754.1, WP_070933573.1, WP_070933842.1